Pathway: Galactose metabolism - Metabacillus dongyingensis
KEGG pathway mdg00052
Organism: Metabacillus dongyingensis (Prokaryotes > Bacteria > Bacilli > Metabacillus)
Genes are placed on KEGG's reference pathway by orthology. The organism may not use every step.
Class: Metabolism > Carbohydrate metabolism

[Galactose degradation, Leloir pathway, galactose => alpha-D-glucose-1P (module M00632, complete in this genome)]
(1) D-Galactose <=> alpha-D-Galactose (R10619, EC 5.1.3.3). Catalysed by aldose 1-epimerase: K8L98_01925.
(2) alpha-D-Galactose => alpha-D-Galactose 1-phosphate. ATP + alpha-D-Galactose <=> ADP + alpha-D-Galactose 1-phosphate (R01092, EC 2.7.1.6). Catalysed by galactokinase: K8L98_01910.
(3) alpha-D-Galactose 1-phosphate + UDP-glucose <=> UDP-alpha-D-galactose + D-Glucose 1-phosphate. UDP-glucose + alpha-D-Galactose 1-phosphate <=> D-Glucose 1-phosphate + UDP-alpha-D-galactose (R00955, EC 2.7.7.12). Catalysed by UDPglucose--hexose-1-phosphate uridylyltransferase: galT (K8L98_01920).
(4) UDP-alpha-D-galactose <=> UDP-glucose. UDP-glucose <=> UDP-alpha-D-galactose (R00291, EC 5.1.3.2). Catalysed by UDP-glucose 4-epimerase: K8L98_13020, galE (K8L98_13350), galE (K8L98_01915).

[Further reactions]
D-Galactonate => 2-Dehydro-3-deoxy-D-galactonate. D-Galactonate <=> 2-Dehydro-3-deoxy-D-galactonate + H2O (R03033, EC 4.2.1.6). Catalysed by galactonate dehydratase: dgoD (K8L98_02245).
D-Tagatose 6-phosphate <=> D-Tagatose 1,6-bisphosphate. D-Tagatose 6-phosphate + ATP <=> D-Tagatose 1,6-bisphosphate + ADP (R03236, EC 2.7.1.11, 2.7.1.144). Catalysed by 6-phosphofructokinase 1: pfkA (K8L98_19015), K8L98_22245; tagatose 6-phosphate kinase: K8L98_21945.
D-Tagatose 1,6-bisphosphate <=> Glycerone phosphate + D-Glyceraldehyde 3-phosphate (R01069, EC 4.1.2.40). Catalysed by tagatose 1,6-diphosphate aldolase GatY/KbaY: K8L98_03795, K8L98_21940.
D-Tagatose 6-phosphate <=> D-Tagatose 1,6-bisphosphate. CTP + D-Tagatose 6-phosphate <=> CDP + D-Tagatose 1,6-bisphosphate (R03237, EC 2.7.1.11). Catalysed by 6-phosphofructokinase 1: pfkA, K8L98_22245.
D-Tagatose 6-phosphate <=> D-Tagatose 1,6-bisphosphate. UTP + D-Tagatose 6-phosphate <=> UDP + D-Tagatose 1,6-bisphosphate (R03238, EC 2.7.1.11). Catalysed by 6-phosphofructokinase 1: pfkA, K8L98_22245.
D-Tagatose 6-phosphate <=> D-Tagatose 1,6-bisphosphate. ITP + D-Tagatose 6-phosphate <=> IDP + D-Tagatose 1,6-bisphosphate (R03239, EC 2.7.1.11). Catalysed by 6-phosphofructokinase 1: pfkA, K8L98_22245.
alpha-D-Glucose <=> alpha-D-Glucose 6-phosphate. ATP + alpha-D-Glucose <=> ADP + alpha-D-Glucose 6-phosphate (R01786, EC 2.7.1.2). Catalysed by glucokinase: K8L98_17615, K8L98_23370.
Galactan => D-Galactose. Galactan + H2O <=> D-Galactose + Galactan (R01105, EC 3.2.1.23). Catalysed by beta-galactosidase: K8L98_01895, K8L98_01905.
alpha-D-Galactosyl-(1->3)-1D-myo-inositol <=> D-Galactose + myo-Inositol. alpha-D-Galactosyl-(1->3)-1D-myo-inositol + H2O <=> myo-Inositol + D-Galactose (R01194, EC 3.2.1.22). Catalysed by alpha-galactosidase: K8L98_15215, K8L98_20530; alpha-galactosidase: K8L98_01900.
Raffinose => Sucrose. Raffinose + H2O <=> D-Galactose + Sucrose (R01103, EC 3.2.1.22). Catalysed by alpha-galactosidase: K8L98_15215, K8L98_20530; alpha-galactosidase: K8L98_01900.
Sucrose => D-Glucose + D-Fructose. Sucrose + H2O <=> D-Fructose + D-Glucose (R00801, EC 3.2.1.20, 3.2.1.26). Catalysed by alpha-glucosidase: K8L98_13105, K8L98_20915; beta-fructofuranosidase: K8L98_24160.
Raffinose => Melibiose. Raffinose + H2O <=> Melibiose + D-Fructose (R02410, EC 3.2.1.26). Catalysed by beta-fructofuranosidase: K8L98_24160.
Melibiose => D-Galactose + D-Glucose. Melibiose + H2O <=> D-Galactose + D-Glucose (R01101, EC 3.2.1.22). Catalysed by alpha-galactosidase: K8L98_15215, K8L98_20530; alpha-galactosidase: K8L98_01900.
Stachyose => D-Galactose + Raffinose. Stachyose + H2O <=> Raffinose + D-Galactose (R03634, EC 3.2.1.22). Catalysed by alpha-galactosidase: K8L98_15215, K8L98_20530; alpha-galactosidase: K8L98_01900.
Stachyose => D-Gal alpha 1->6D-Gal alpha 1->6D-Glucose. Stachyose + H2O <=> D-Gal alpha 1->6D-Gal alpha 1->6D-Glucose + D-Fructose (R03635, EC 3.2.1.26). Catalysed by beta-fructofuranosidase: K8L98_24160.
D-Gal alpha 1->6D-Gal alpha 1->6D-Glucose => Melibiose + D-Galactose. D-Gal alpha 1->6D-Gal alpha 1->6D-Glucose + H2O <=> D-Galactose + Melibiose (R05549, EC 3.2.1.22). Catalysed by alpha-galactosidase: K8L98_15215, K8L98_20530; alpha-galactosidase: K8L98_01900.
D-Glucose 1-phosphate <=> UDP-glucose. UTP + D-Glucose 1-phosphate <=> Diphosphate + UDP-glucose (R00289, EC 2.7.7.9). Catalysed by UTP--glucose-1-phosphate uridylyltransferase: galU (K8L98_13430), galU (K8L98_23200), galU (K8L98_23470), galU (K8L98_24540).
D-Glucose 1-phosphate <=> alpha-D-Glucose 6-phosphate (R00959, EC 5.4.2.2). Catalysed by phosphoglucomutase: K8L98_04055.
3-beta-D-Galactosyl-sn-glycerol <=> Glycerol + D-Galactose. 3-beta-D-Galactosyl-sn-glycerol + H2O <=> D-Galactose + Glycerol (R01104, EC 3.2.1.22). Catalysed by alpha-galactosidase: K8L98_15215, K8L98_20530; alpha-galactosidase: K8L98_01900.
Epimelibiose <=> D-Mannose + D-Galactose. Epimelibiose + H2O <=> D-Mannose + D-Galactose (R01329, EC 3.2.1.22). Catalysed by alpha-galactosidase: K8L98_15215, K8L98_20530; alpha-galactosidase: K8L98_01900.
Melibiitol <=> D-Sorbitol + D-Galactose. Melibiitol + H2O <=> D-Sorbitol + D-Galactose (R02926, EC 3.2.1.22). Catalysed by alpha-galactosidase: K8L98_15215, K8L98_20530; alpha-galactosidase: K8L98_01900.
D-Galactosamine 6-phosphate => D-Tagatose 6-phosphate. D-Galactosamine 6-phosphate + H2O <=> D-Tagatose 6-phosphate + Ammonia (R08365, EC 3.5.99.-). Catalysed by D-galactosamine 6-phosphate deaminase/isomerase: K8L98_21935.

[Modules complete in this genome]
Galactose degradation, Leloir pathway, galactose => alpha-D-glucose-1P (M00632)
UDP-Gal biosynthesis, Gal => UDP-Gal (M00554)
